MapMan bin: RNA processing > organelle machinery > plastidial mRNA stabilisation
Species: Daucus carota
Database: MapMan bin assignment (PLAZA 5.0)
Identifier: 16.11.2
Parent bin: RNA processing > organelle machinery
Child terms with annotated genes: RNA processing > organelle machinery > plastidial mRNA stabilisation > ribonucleoprotein (CP29) (2); RNA processing > organelle machinery > plastidial mRNA stabilisation > ribonucleoprotein (CP31) (3); RNA processing > organelle machinery > plastidial mRNA stabilisation > ribonucleoprotein (CP33a) (1); RNA processing > organelle machinery > plastidial mRNA stabilisation > ribonucleoprotein (CP33b) (2)

RNA processing > organelle machinery > plastidial mRNA stabilisation > ribonucleoprotein (CP29) (2):
DCAR_014987, DCAR_017699

RNA processing > organelle machinery > plastidial mRNA stabilisation > ribonucleoprotein (CP31) (3):
- DCAR_007457
- DCAR_021742
- DCAR_011270

RNA processing > organelle machinery > plastidial mRNA stabilisation > ribonucleoprotein (CP33a) (1):
DCAR_013445

RNA processing > organelle machinery > plastidial mRNA stabilisation > ribonucleoprotein (CP33b) (2):
DCAR_004294, DCAR_008256
